Complex: Predicted complex PHTF1-PHTF2
Organism: Homo sapiens
Complex Portal accession: CPX-25066

Components:
PHTF2 (Protein PHTF2, UniProt Q8N3S3)
PHTF1 (Protein PHTF1, UniProt Q9UMS5)

hu.MAP: huMAP3_08268.1
Evidence: machine learning method evidence used in automatic assertion (ECO:0008004)